A KEGG organism pathway
Organism: Cellulophaga baltica NN016038 (Prokaryotes > Bacteria > Bacteroidota > Cellulophaga)
Genes are placed on KEGG's reference pathway by orthology. The organism may not use every step.

[Reaction sequence 1]
Step 1: Phosphatidate => CDP-diacylglycerol. CTP + Phosphatidate <=> Diphosphate + CDP-diacylglycerol (R01799, EC 2.7.7.41). Catalysed by phosphatidate cytidylyltransferase: M667_15580, M667_08975.
Step 2: CDP-diacylglycerol => Phosphatidylserine. CDP-diacylglycerol + L-Serine <=> CMP + Phosphatidylserine (R01800, EC 2.7.8.8). Catalysed by CDP-diacylglycerol---serine O-phosphatidyltransferase: M667_10560.
Step 3: Phosphatidylserine => Phosphatidylethanolamine. Phosphatidylserine <=> Phosphatidylethanolamine + CO2 (R02055, EC 4.1.1.65). Catalysed by phosphatidylserine decarboxylase: M667_08970.

[Further reactions]
  1,2-Diacyl-sn-glycerol => Phosphatidate. ATP + 1,2-Diacyl-sn-glycerol <=> ADP + Phosphatidate (R02240, EC 2.7.1.107). Catalysed by diacylglycerol kinase (ATP): M667_14800.
  Phosphatidylcholine => 1-Acyl-sn-glycero-3-phosphocholine. Phosphatidylcholine + H2O <=> 1-Acyl-sn-glycero-3-phosphocholine + Fatty acid (R01315, EC 3.1.1.4). Catalysed by phospholipase A1/A2: M667_12115.
  Phosphatidylcholine => 2-Acyl-sn-glycero-3-phosphocholine. Phosphatidylcholine + H2O <=> 2-Acyl-sn-glycero-3-phosphocholine + Fatty acid (R01316, EC 3.1.1.32). Catalysed by phospholipase A1/A2: M667_12115.
  sn-Glycero-3-phosphocholine => sn-Glycerol 3-phosphate + Choline. sn-Glycero-3-phosphocholine + H2O <=> Choline + sn-Glycerol 3-phosphate (R01030, EC 3.1.4.46). Catalysed by glycerophosphoryl diester phosphodiesterase: M667_02745.
  sn-Glycerol 3-phosphate <=> Glycerone phosphate. sn-Glycerol 3-phosphate + NAD+ <=> Glycerone phosphate + NADH + H+ (R00842, EC 1.1.1.94). Catalysed by glycerol-3-phosphate dehydrogenase (NAD(P)+): M667_03900.
  1-Acyl-sn-glycerol 3-phosphate => Phosphatidate. Phosphatidate + CoA <=> 1-Acyl-sn-glycerol 3-phosphate + Acyl-CoA (R02241, EC 2.3.1.51). Catalysed by 1-acyl-sn-glycerol-3-phosphate acyltransferase: M667_06065, M667_05310.
  sn-Glycerol 3-phosphate <=> Glycerone phosphate. sn-Glycerol 3-phosphate + NADP+ <=> Glycerone phosphate + NADPH + H+ (R00844, EC 1.1.1.94). Catalysed by glycerol-3-phosphate dehydrogenase (NAD(P)+): M667_03900.
  sn-Glycerol 3-phosphate <=> Glycerone phosphate. sn-Glycerol 3-phosphate + FAD <=> Glycerone phosphate + FADH2 (R00848, EC 1.1.5.3). Catalysed by glycerol-3-phosphate dehydrogenase: M667_01690.
  Phosphatidylserine => 2-Acyl-sn-glycero-3-phosphoserine. Phosphatidylserine + H2O <=> 2-Acyl-sn-glycero-3-phosphoserine + Fatty acid (R04034, EC 3.1.1.32). Catalysed by phospholipase A1/A2: M667_12115.
  Phosphatidylethanolamine => 1-Acyl-sn-glycero-3-phosphoethanolamine. Phosphatidylethanolamine + H2O <=> 1-Acyl-sn-glycero-3-phosphoethanolamine + Fatty acid (R02053, EC 3.1.1.4). Catalysed by phospholipase A1/A2: M667_12115.
  sn-Glycero-3-phosphoethanolamine => Ethanolamine + sn-Glycerol 3-phosphate. sn-Glycero-3-phosphoethanolamine + H2O <=> Ethanolamine + sn-Glycerol 3-phosphate (R01470, EC 3.1.4.46). Catalysed by glycerophosphoryl diester phosphodiesterase: M667_02745.
  Phosphatidylethanolamine => 2-Acyl-sn-glycero-3-phosphoethanolamine. Phosphatidylethanolamine + H2O <=> 2-Acyl-sn-glycero-3-phosphoethanolamine + Fatty acid (R02054, EC 3.1.1.32). Catalysed by phospholipase A1/A2: M667_12115.
  Phosphatidylglycerol => Cardiolipin. 2 Phosphatidylglycerol <=> Cardiolipin + Glycerol (R07390, EC 2.7.8.-). Catalysed by cardiolipin synthase A/B: M667_06430, M667_11715.
  Phosphatidylglycerol => Cardiolipin. Phosphatidylglycerol + Phosphatidylethanolamine <=> Cardiolipin + Ethanolamine (R11062, EC 2.7.8.-). Catalysed by cardiolipin synthase C: M667_18915.

Name of this pathway: Glycerophospholipid metabolism - Cellulophaga baltica NN016038
KEGG pathway cbal00564
Class: Metabolism > Lipid metabolism

[Modules complete in this genome]
  Phosphatidylethanolamine (PE) biosynthesis, PA => PS => PE (M00093)
